Hippo signaling pathway - multiple species - Ischnura elegans (blue-tailed damselfly)
KEGG pathway iel04392
Organism: Ischnura elegans (blue-tailed damselfly) (Eukaryotes > Animals > Insects > other Insecta)
Derived from the reference map by orthology, which does not show that the pathway is active here.
Class: Environmental Information Processing > Signal transduction

[Interactions and regulation (reference wiring, genes placed by orthology)]
* Key: -> activation, -| inhibition, => induced expression, =| repressed expression, --- binding, -+- dissociation, ..> indirect effect, -/- lost interaction, ... state change.
* ds -> Mer (indirect effect)
* ft -> Mer (indirect effect)
* 124158402 [CSNK1E] -> Mer (indirect effect)
* Rassf -| hpo
* hpo -> wts; 124170837 [MOB1]/124153588 [MOB1] (phosphorylation)
* wts -| yki (phosphorylation)
* jub -| sav; wts
* yki --- sd
* ds -> Mer (indirect effect)
* ft -> Mer (indirect effect)
* 124158402 [CSNK1E] -> Mer (indirect effect)
* wts -| yki

[Genes]
* ds (124157977): protein dachsous [K16507]
* ft (124157874): cadherin-related tumor suppressor [K16669]
* 124158402: casein kinase I-like isoform X1 [K08960; EC 2.7.11.1]
* Mer (124156488): merlin [K16684]
* hpo (124154439): serine/threonine-protein kinase 4 [K04412]
* sav (124168036): probable E3 ubiquitin-protein ligase hulA isoform X1 [K16686]
* wts (124171929): serine/threonine-protein kinase LATS1 isoform X1 [K08791; EC 2.7.11.1]
* 124170837: MOB kinase activator 1B [K06685]
* 124153588: MOB kinase activator 1B-like [K06685]
* jub (124169251): LIM domain-containing protein jub isoform X1 [K16682]
* yki (124153921): transcriptional coactivator YAP1-A isoform X1 [K16687]
* sd (124162952): protein scalloped isoform X1 [K09448]
* Rassf (124161610): ras association domain-containing protein 4 [K09851]
